CTP biosynthesis via de novo pathway in Pedobacter kyonggii

Class: Pyrimidine metabolism. Proteins placed by automatic annotation (unreviewed entries).

Sub-pathway: UDP from UMP (UMPK route)
Step 1 of 1: UMP kinase (EC 2.7.4.22). Genes: pyrH (EYS08_22340, A0A4Q9H7E7)
  UMP + ATP = UDP + ADP [RHEA:24400]

Sub-pathway: CTP from UDP
Step 2 of 2: CTP synthase (glutamine hydrolyzing) (EC 6.3.4.2). Genes: pyrG (EYS08_17175, A0A4Q9HA11)
  UTP + L-glutamine + ATP + H2O = CTP + L-glutamate + ADP + phosphate + 2 H(+) [RHEA:26426]
  L-glutamine + H2O = L-glutamate + NH4(+) [RHEA:15889]
  UTP + NH4(+) + ATP = CTP + ADP + phosphate + 2 H(+) [RHEA:16597]
